Organism: Parageobacillus caldoxylosilyticus NBRC 107762. Proteins placed by automatic annotation (unreviewed entries).

Sub-pathway: 7,8-diaminononanoate from 8-amino-7-oxononanoate (SAM route)
Step 1 of 1: adenosylmethionine--8-amino-7-oxononanoate transaminase (EC 2.6.1.62). Genes: bioA (GCA01S_026_00450, A0A023DEZ0)
  (8S)-8-amino-7-oxononanoate + S-adenosyl-L-methionine = S-adenosyl-4-methylsulfanyl-2-oxobutanoate + (7R,8S)-7,8-diammoniononanoate [RHEA:16861]

Sub-pathway: biotin from 7,8-diaminononanoate
Step 1 of 2: dethiobiotin synthase (EC 6.3.3.3). Genes: bioD (GCA01S_026_00460, A0A023DEU1)
  (7R,8S)-7,8-diammoniononanoate + CO2 + ATP = (4R,5S)-dethiobiotin + ADP + phosphate + 3 H(+) [RHEA:15805]
  (7R,8S)-8-amino-7-(carboxyamino)nonanoate + ATP = (4R,5S)-dethiobiotin + ADP + phosphate + H(+) [RHEA:63684]
Step 2 of 2: biotin synthase (EC 2.8.1.6). Genes: bioB (GCA01S_031_00620, A0A023DGC2)
  (4R,5S)-dethiobiotin + (sulfur carrier)-SH + 2 reduced [2Fe-2S]-[ferredoxin] + 2 S-adenosyl-L-methionine = (sulfur carrier)-H + biotin + 2 5'-deoxyadenosine + 2 L-methionine + 2 oxidized [2Fe-2S]-[ferredoxin] [RHEA:22060]

Not placed at a step:
Member: 8-amino-7-oxononanoate synthase (EC 2.3.1.47). Genes: bioF (GCA01S_063_00130, A0A023DJV2)
  6-carboxyhexanoyl-[ACP] + L-alanine + H(+) = (8S)-8-amino-7-oxononanoate + holo-[ACP] + CO2 [RHEA:42288]

Pathway: biotin biosynthesis (cofactor biosynthesis) in Parageobacillus caldoxylosilyticus NBRC 107762.
